# Cell cycle - Gekko japonicus (Schlegel's Japanese gecko)
KEGG pathway gja04110
Organism: Gekko japonicus (Schlegel's Japanese gecko) (Eukaryotes > Animals > Reptiles > Squamata)
Genes are placed on KEGG's reference pathway by orthology. The organism may not use every step.
Class: Cellular Processes > Cell growth and death

Mitotic cell cycle progression is accomplished through a reproducible sequence of events, DNA replication (S phase) and mitosis (M phase) separated temporally by gaps known as G1 and G2 phases. Cyclin-dependent kinases (CDKs) are key regulatory enzymes, each consisting of a catalytic CDK subunit and an activating cyclin subunit. CDKs regulate the cell's progression through the phases of the cell cycle by modulating the activity of key substrates. Downstream targets of CDKs include transcription factor E2F and its regulator Rb. Precise activation and inactivation of CDKs at specific points in the cell cycle are required for orderly cell division. Cyclin-CDK inhibitors (CKIs), such as p16Ink4a, p15Ink4b, p27Kip1, and p21Cip1, are involved in the negative regulation of CDK activities, thus providing a pathway through which the cell cycle is negatively regulated. Eukaryotic cells respond to DNA damage by activating signaling pathways that promote cell cycle arrest and DNA repair. In response to DNA damage, the checkpoint kinase ATM phosphorylates and activates Chk2, which in turn directly phosphorylates and activates p53 tumor suppressor protein. p53 and its transcriptional targets play an important role in both G1 and G2 checkpoints. ATR-Chk1-mediated protein degradation of Cdc25A protein phosphatase is also a mechanism conferring intra-S-phase checkpoint activation.

[Interactions and regulation (reference wiring, genes placed by orthology)]
* GSK3B inhibits CCND1/CCND2/CCND3 by phosphorylation.
* The complex of RBL1 + E2F4/E2F5 + TFDP1/TFDP2 represses expression of MYC.
* MYC inhibits ZBTB17.
* ZBTB17 induces expression of 107124310 [CDKN2B]/107124306 [CDKN2B].
* 107124310 [CDKN2B]/107124306 [CDKN2B] inhibits the complex of CDK4/CDK6 + CCND1/CCND2/CCND3.
* The complex of CDK4/CDK6 + CCND1/CCND2/CCND3 inhibits RBL1/RBL2 and RB1 by phosphorylation.
* RBL1/RBL2 dissociates from the complex of TFDP1/TFDP2 + E2F4/E2F5.
* RB1 dissociates from the complex of TFDP1/TFDP2 + E2F1/E2F2/E2F3.
* The complex of TFDP1/TFDP2 + E2F1/E2F2/E2F3 induces expression of CCNE2/CCNE1.
* The complex of SMAD4/107110886 [SMAD4] + SMAD2/SMAD3 induces expression of 107124310 [CDKN2B]/107124306 [CDKN2B] and CDKN1A/107111179 [CDKN1A].
* The complex of SMAD4/107110886 [SMAD4] + SMAD2/SMAD3 represses expression of MYC.
* CDKN1A/107111179 [CDKN1A] inhibits the complex of CDK4/CDK6 + CCND1/CCND2/CCND3, the complex of CDK2 + CCNE2/CCNE1 and the complex of CDK2 + CCNA2/CCNA1.
* The complex of CDK2 + CCNE2/CCNE1 inhibits CDKN1C and RB1 by phosphorylation.
* CDKN1C binds the complex of CDK4/CDK6 + CCND1/CCND2/CCND3.
* CDKN1C inhibits the complex of CDK2 + CCNA2/CCNA1.
* The complex of CDK2 + CCNA2/CCNA1 inhibits CDC6, RB1, E2F1/E2F2/E2F3 and FZR1 by phosphorylation.
* TGFB1 group (TGFB1, TGFB2, TGFB3, 107115203 [TGFB2]) indirectly activates SMAD2/SMAD3.
* The complex of SKP1/CUL1/RBX1 + SKP2 inhibits CDKN1C and CDKN1A/107111179 [CDKN1A] by ubiquitination.
* MDM2 inhibits RB1 and TP53.
* TP53 induces expression of CDKN1A/107111179 [CDKN1A], GADD45G/GADD45A/GADD45B and SFN.
* GADD45G/GADD45A/GADD45B activates PCNA.
* GADD45G/GADD45A/GADD45B inhibits CCNB1/CCNB2/CCNB3.
* PCNA inhibits the complex of CDK4/CDK6 + CCND1/CCND2/CCND3.
* SFN inhibits CCNB1/CCNB2/CCNB3.
* CREBBP/EP300 activates TP53.
* PRKDC activates TP53 by phosphorylation.
* ATM/ATR activates TP53 and CHEK1/CHEK2 by phosphorylation.
* CHEK1/CHEK2 activates TP53 by phosphorylation.
* CHEK1/CHEK2 inhibits CDC25A and CDC25B/107107149 [CDC25C] by phosphorylation.
* CDC25A activates CDK4/CDK6, CDK2 and CDK1 by dephosphorylation.
* CDC25B/107107149 [CDC25C] activates CDK1 by dephosphorylation.
* TTK activates MAD1L1 by phosphorylation.
* MAD1L1 activates MAD2L1/MAD2L2.
* CDKN2C inhibits the complex of CDK4/CDK6 + CCND1/CCND2/CCND3.
* CDKN2D/107125498 [CDKN2D] inhibits the complex of CDK4/CDK6 + CCND1/CCND2/CCND3.
* BUB1 binds BUB3.
* YWHAQ group (YWHAQ, YWHAB, YWHAZ, YWHAE, YWHAG, YWHAH) binds CDC25B/107107149 [CDC25C].
* The complex of BUB1B + MAD2L1/MAD2L2 + BUB3 inhibits ANAPC1 group (ANAPC1, ANAPC2, CDC27, ANAPC4, ANAPC5, CDC16, ANAPC7, CDC23, ANAPC10, ANAPC11, CDC26, ANAPC13, ANAPC15, ANAPC16).
* The complex of CDC20 + ANAPC1 group inhibits PTTG1 by ubiquitination.
* The complex of CDC20 + ANAPC1 group indirectly activates the complex of FZR1 + ANAPC1 group.
* PTTG1 inhibits ESPL1.
* ESPL1 inhibits the complex of SMC3 + STAG1/STAG2/107110229 [STAG1_2] + RAD21L1 + SMC1B/SMC1A.
* The complex of FZR1 + ANAPC1 group inhibits PLK1 by ubiquitination.
* PLK1 activates CDC25B/107107149 [CDC25C] by phosphorylation.
* PLK1 inhibits PKMYT1 by phosphorylation.
* PKMYT1 inhibits CDK1 by phosphorylation.
* The complex of CDK7 + CCNH activates CDK1 and CDK2 by phosphorylation.
* The complex of CDK1 + CCNA2/CCNA1 phosphorylates RB1.
* The complex of CDK1 + CCNB1/CCNB2/CCNB3 activates PLK1 by phosphorylation.
* The complex of SKP1/CUL1/RBX1 + SKP2 inhibits the complex of CDK2 + CCNE2/CCNE1 by ubiquitination.
* ABL1 binds RB1.
* HDAC1/107121973 [HDAC1_2] binds RB1.
* WEE1/WEE2 inhibits CDK1 by phosphorylation.
* The complex of FBXO5 + ANAPC1 group inhibits FZR1.
* CDC14A/CDC14B activates the complex of FZR1 + ANAPC1 group by dephosphorylation.
* TP53 represses expression of CDKN1A/107111179 [CDKN1A].
* CDKN1A/107111179 [CDKN1A] indirectly inhibits FBXO5.

[Genes]
* CCND1 (107121511): cyclin D1 [K04503]
* CCND2 (107110411): cyclin D2 [K10151]
* CCND3 (107119188): cyclin D3 [K10152]
* CDK4 (107119665): cyclin dependent kinase 4 [K02089; EC 2.7.11.22]
* CDK6 (107108272): cyclin dependent kinase 6 [K02091; EC 2.7.11.22]
* RB1 (107112871): RB transcriptional corepressor 1 [K06618]
* RBL1 (107122224): RB transcriptional corepressor like 1 [K04681]
* RBL2 (107119664): RB transcriptional corepressor like 2 [K16332]
* ABL1 (107108928): ABL proto-oncogene 1, non-receptor tyrosine kinase [K06619; EC 2.7.10.2]
* HDAC1 (107107742): histone deacetylase 1 [K06067; EC 3.5.1.98]
* 107121973: histone deacetylase 2 [K06067; EC 3.5.1.98]
* E2F1 (107122240): E2F transcription factor 1 [K17454]
* E2F2 (107109576): E2F transcription factor 2 [K09389]
* E2F3 (107121911): E2F transcription factor 3 [K06620]
* E2F4 (107118852): E2F transcription factor 4 [K04682]
* E2F5 (107122380): E2F transcription factor 5 [K04682]
* TFDP1 (107110920): transcription factor Dp-1 [K04683]
* TFDP2 (107112350): transcription factor Dp-2 [K09392]
* GSK3B (107109342): glycogen synthase kinase 3 beta [K03083; EC 2.7.11.26]
* TGFB1 (107123911): transforming growth factor beta 1 [K13375]
* TGFB2 (107110247): transforming growth factor beta 2 [K13376]
* 107115203: transforming growth factor beta-2 [K13376]
* TGFB3 (107116455): transforming growth factor beta 3 [K13377]
* SMAD2 (107118628): SMAD family member 2 [K04500]
* SMAD3 (107105564): SMAD family member 3 [K23605]
* 107110886: mothers against decapentaplegic homolog 4-like [K04501]
* SMAD4 (107122009): SMAD family member 4 [K04501]
* MYC (107122472): v-myc avian myelocytomatosis viral oncogene homolog [K04377]
* ZBTB17 (107111606): zinc finger and BTB domain containing 17 [K10500]
* 107124310: cyclin-dependent kinase 4 inhibitor B-like [K04685]
* 107124306: cyclin-dependent kinase 4 inhibitor B-like [K04685]
* CDKN2C (107116289): cyclin dependent kinase inhibitor 2C [K06622]
* 107125498: cyclin-dependent kinase 4 inhibitor D-like [K06623]
* CDKN2D (107122416): cyclin dependent kinase inhibitor 2D [K06623]
* CDKN1C (107113521): cyclin dependent kinase inhibitor 1C [K09993]
* CDKN1A (107117358): cyclin dependent kinase inhibitor 1A [K06625]
* 107111179: cyclin-dependent kinase inhibitor 1-like [K06625]
* CCNE2 (107109268): cyclin E2 [K06626]
* CCNE1 (107111199): cyclin E1 [K06626]
* CDK2 (107105847): cyclin dependent kinase 2 [K02206; EC 2.7.11.22]
* SKP1 (107125984): S-phase kinase associated protein 1 [K03094]
* CUL1 (107119625): cullin 1 [K03347]
* RBX1 (107117140): ring-box 1 [K03868; EC 2.3.2.32]
* SKP2 (107108086): S-phase kinase associated protein 2 [K03875]
* CCNA2 (107115396): cyclin A2 [K06627]
* CCNA1 (107117465): cyclin A1 [K06627]
* CDC6 (107108821): cell division cycle 6 [K02213]
* CDT1 (107115626): chromatin licensing and DNA replication factor 1 [K10727]
* ORC1 (107111058): origin recognition complex subunit 1 [K02603]
* ORC2 (107108262): origin recognition complex subunit 2 [K02604]
* ORC3 (107121752): origin recognition complex subunit 3 [K02605]
* ORC4 (107108800): origin recognition complex subunit 4 [K02606]
* ORC5 (107113717): origin recognition complex subunit 5 [K02607]
* ORC6 (107108886): origin recognition complex subunit 6 [K02608]
* MCM2 (107122941): minichromosome maintenance complex component 2 [K02540; EC 5.6.2.3]
* MCM4 (107122362): minichromosome maintenance complex component 4 [K02212; EC 5.6.2.3]
* MCM5 (107109424): minichromosome maintenance complex component 5 [K02209; EC 5.6.2.3]
* MCM6 (107115413): minichromosome maintenance complex component 6 [K02542; EC 5.6.2.3]
* MCM7 (107114901): minichromosome maintenance complex component 7 [K02210; EC 5.6.2.3]
* CDC45 (107115241): cell division cycle 45 [K06628]
* TICRR (107117179): TOPBP1 interacting checkpoint and replication regulator [K26117]
* MTBP (107111103): MDM2 binding protein [K26116]
* CDC7 (107117982): cell division cycle 7 [K02214; EC 2.7.11.1]
* DBF4 (107121252): DBF4 zinc finger [K06629]
* CDK1 (107114753): cyclin dependent kinase 1 [K02087; EC 2.7.11.22, 2.7.11.23]
* CCNB1 (107115487): cyclin B1 [K05868]
* CCNB2 (107117975): cyclin B2 [K21770]
* CCNB3 (107108496): cyclin B3 [K21771]
* CDC25B (107108364): cell division cycle 25B [K05866; EC 3.1.3.48]
* 107107149: M-phase inducer phosphatase 1-B-like [K05867; EC 3.1.3.48]
* YWHAQ (107112822): tyrosine 3-monooxygenase/tryptophan 5-monooxygenase activation protein theta [K16197]
* YWHAB (107116159): tyrosine 3-monooxygenase/tryptophan 5-monooxygenase activation protein beta [K16197]
* YWHAZ (107124741): tyrosine 3-monooxygenase/tryptophan 5-monooxygenase activation protein zeta [K16197]
* YWHAE (107119435): tyrosine 3-monooxygenase/tryptophan 5-monooxygenase activation protein epsilon [K06630]
* YWHAG (107107681): tyrosine 3-monooxygenase/tryptophan 5-monooxygenase activation protein gamma [K16198]
* YWHAH (107115108): tyrosine 3-monooxygenase/tryptophan 5-monooxygenase activation protein eta [K16198]
* PLK1 (107126199): polo like kinase 1 [K06631; EC 2.7.11.21]
* WEE1 (107109690): WEE1 G2 checkpoint kinase [K06632; EC 2.7.11.1]
* WEE2 (107121728): WEE1 homolog 2 [K06632; EC 2.7.11.1]
* PKMYT1 (107105462): protein kinase, membrane associated tyrosine/threonine 1 [K06633; EC 2.7.11.1]
* CCNH (107107224): cyclin H [K06634]
* CDK7 (107115490): cyclin dependent kinase 7 [K02202; EC 2.7.11.22, 2.7.11.23]
* ANAPC1 (107114598): anaphase promoting complex subunit 1 [K03348]
* ANAPC2 (107115160): anaphase promoting complex subunit 2 [K03349]
* CDC27 (107118451): cell division cycle 27 [K03350]
* ANAPC4 (107115126): anaphase promoting complex subunit 4 [K03351]
* ANAPC5 (107115889): anaphase promoting complex subunit 5 [K03352]
* CDC16 (107125853): cell division cycle 16 [K03353]
* ANAPC7 (107115883): anaphase promoting complex subunit 7 [K03354]
* CDC23 (107111549): cell division cycle 23 [K03355]
* ANAPC10 (107120273): anaphase promoting complex subunit 10 [K03357]
* ANAPC11 (107118133): anaphase promoting complex subunit 11 [K03358]
* CDC26 (107120426): cell division cycle 26 [K03359]
* ANAPC13 (107106500): anaphase promoting complex subunit 13 [K12456]
* ANAPC15 (107115795): anaphase promoting complex subunit 15 [K25228]
* ANAPC16 (107107388): anaphase promoting complex subunit 16 [K25229]
* CDC20 (107106429): cell division cycle 20 [K03363]
* PTTG1 (107114410): pituitary tumor-transforming 1 [K06635]
* ESPL1 (107118969): extra spindle pole bodies like 1, separase [K02365; EC 3.4.22.49]
* SMC1B (107105467): structural maintenance of chromosomes 1B [K06636]
* SMC1A (107117369): structural maintenance of chromosomes 1A [K06636]
* SMC3 (107121823): structural maintenance of chromosomes 3 [K06669]
* RAD21L1 (107120188): RAD21 cohesin complex component like 1 [K06670]
* 107110229: cohesin subunit SA-2-like [K06671]
* STAG1 (107123605): stromal antigen 1 [K06671]
* STAG2 (107123685): stromal antigen 2 [K06671]
* ATRX (107123232): ATRX, chromatin remodeler [K10779]
* DDX11 (107108295): DEAD/H-box helicase 11 [K11273; EC 5.6.2.7]
* NIPBL (107108087): NIPBL, cohesin loading factor [K06672]
* MAU2 (107114095): MAU2 sister chromatid cohesion factor [K11266]
* HDAC8 (107108500): histone deacetylase 8 [K11405; EC 3.5.1.98]
* ESCO2 (107113794): establishment of sister chromatid cohesion N-acetyltransferase 2 [K11268; EC 2.3.1.-]
* ESCO1 (107120576): establishment of sister chromatid cohesion N-acetyltransferase 1 [K11268; EC 2.3.1.-]
* PDS5A (107116459): PDS5 cohesin associated factor A [K11267]
* PDS5B (107118220): PDS5 cohesin associated factor B [K11267]
* WAPL (107120663): WAPL cohesin release factor [K25163]
* CDCA5 (107110114): cell division cycle associated 5 [K17390]
* 107111923: aurora kinase C-like [K11479; EC 2.7.11.1]
* 107120722: aurora kinase B-A-like [K11479; EC 2.7.11.1]
* SGO1 (107123662): shugoshin 1 [K11580]
* PPP2CA (107125982): protein phosphatase 2 catalytic subunit alpha [K04382; EC 3.1.3.16]
* 107110575: serine/threonine-protein phosphatase 2A catalytic subunit alpha isoform [K04382; EC 3.1.3.16]
* PPP2R1A (107124393): protein phosphatase 2 scaffold subunit Aalpha [K03456]
* PPP2R5C (107116652): protein phosphatase 2 regulatory subunit B'gamma [K11584]
* PPP2R5D (107123087): protein phosphatase 2 regulatory subunit B'delta [K11584]
* PPP2R5A (107124204): protein phosphatase 2 regulatory subunit B'alpha [K11584]
* PPP2R5B (107110121): protein phosphatase 2 regulatory subunit B'beta [K11584]
* PPP2R5E (107124785): protein phosphatase 2 regulatory subunit B'epsilon [K11584]
* NDC80 (107112742): NDC80, kinetochore complex component [K11547]
* KNL1 (107113923): kinetochore scaffold 1 [K11542]
* TTK (107109436): TTK protein kinase [K08866; EC 2.7.12.1]
* MAD1L1 (107119572): MAD1 mitotic arrest deficient like 1 [K06679]
* MAD2L1 (107117277): MAD2 mitotic arrest deficient-like 1 (yeast) [K02537]
* MAD2L2 (107117730): MAD2 mitotic arrest deficient-like 2 (yeast) [K13728]
* BUB1B (107119644): BUB1 mitotic checkpoint serine/threonine kinase B [K06637; EC 2.7.11.1]
* BUB3 (107120702): BUB3, mitotic checkpoint protein [K02180]
* BUB1 (107114594): BUB1 mitotic checkpoint serine/threonine kinase [K02178; EC 2.7.11.1]
* TRIP13 (107115923): thyroid hormone receptor interactor 13 [K22399]
* MAD2L1BP (107119058): MAD2L1 binding protein [K26093]
* FZR1 (107112882): fizzy/cell division cycle 20 related 1 [K03364]
* FBXO5 (107109008): F-box protein 5 [K10292]
* CDC14A (107107444): cell division cycle 14A [K06639; EC 3.1.3.16, 3.1.3.48]
* CDC14B (107111670): cell division cycle 14B [K06639; EC 3.1.3.16, 3.1.3.48]
* CREBBP (107109304): CREB binding protein [K04498; EC 2.3.1.48]
* EP300 (107117161): E1A binding protein p300 [K04498; EC 2.3.1.48]
* PRKDC (107122359): protein kinase, DNA-activated, catalytic polypeptide [K06642; EC 2.7.11.1]
* ATR (107112351): ATR serine/threonine kinase [K06640; EC 2.7.11.1]
* ATM (107113474): ATM serine/threonine kinase [K04728; EC 2.7.11.1]
* MDM2 (107105724): MDM2 proto-oncogene [K06643; EC 2.3.2.27]
* TP53 (107121079): tumor protein p53 [K04451]
* GADD45G (107108632): growth arrest and DNA damage inducible gamma [K04402]
* GADD45A (107114354): growth arrest and DNA damage inducible alpha [K04402]
* GADD45B (107120631): growth arrest and DNA damage inducible beta [K04402]
* PCNA (107118755): proliferating cell nuclear antigen [K04802]
* SFN (107108892): stratifin [K06644]
* CHEK1 (107117803): checkpoint kinase 1 [K02216; EC 2.7.11.1]
* CHEK2 (107123921): checkpoint kinase 2 [K06641; EC 2.7.11.1]
* CDC25A (107124887): cell division cycle 25A [K06645; EC 3.1.3.48]

[Related pathways]
* DNA replication; MAPK signaling pathway; Ubiquitin mediated proteolysis; Apoptosis
